Reactions with no subsystem in Schaalia hyovaginalis BSM 389 WT 23D
Subsystem of AGORA2 Schaalia hyovaginalis BSM 389 WT 23D, a genome-scale metabolic model of Schaalia hyovaginalis BSM 389 WT 23D, version 2.01. It holds 10 reactions and 24 genes.

1. ATP synthase (four protons for one ATP), EC 3.6.3.14
   ADP [cytosol] + 4 proton [extracellular space] + hydrogenphosphate [cytosol] => ATP [cytosol] + Water [cytosol] + 3 proton [cytosol]
   Genes: Schaalia_hyovaginalis_BSM_389_WT_23D.RAST.CDS.1246 and Schaalia_hyovaginalis_BSM_389_WT_23D.RAST.CDS.1250 and Schaalia_hyovaginalis_BSM_389_WT_23D.RAST.CDS.1248 and Schaalia_hyovaginalis_BSM_389_WT_23D.RAST.CDS.1247 and (Schaalia_hyovaginalis_BSM_389_WT_23D.RAST.CDS.1249 or Schaalia_hyovaginalis_BSM_389_WT_23D.RAST.CDS.625)

2. frdo, EC 1.18.1.2
   Reduced ferredoxin + Nicotinamide adenine dinucleotide phosphate => Oxidized ferredoxin + proton + Nicotinamide adenine dinucleotide phosphate - reduced  (cytosol)
   Genes: Schaalia_hyovaginalis_BSM_389_WT_23D.RAST.CDS.74

3. hydrogenase (ubiquinone-8: 2 protons), EC 1.12.99.6
   Hydrogen [cytosol] + 2 proton [cytosol] + Ubiquinone-8 [cytosol] => 2 proton [extracellular space] + Ubiquinol-8 [cytosol]
   Genes: Schaalia_hyovaginalis_BSM_389_WT_23D.RAST.CDS.1958

4. NADH dehydrogenase (ubiquinone-8 ), EC 1.6.5.3
   proton + Nicotinamide adenine dinucleotide - reduced + Ubiquinone-8 => Nicotinamide adenine dinucleotide + Ubiquinol-8  (cytosol)
   Genes: Schaalia_hyovaginalis_BSM_389_WT_23D.RAST.CDS.3 or Schaalia_hyovaginalis_BSM_389_WT_23D.RAST.CDS.1382

5. NADH dehydrogenase (ubiquinone-8 & 3.5 protons), EC 1.6.5.3
   4.5 proton [cytosol] + Nicotinamide adenine dinucleotide - reduced [cytosol] + Ubiquinone-8 [cytosol] => 3.5 proton [extracellular space] + Nicotinamide adenine dinucleotide [cytosol] + Ubiquinol-8 [cytosol]
   Genes: Schaalia_hyovaginalis_BSM_389_WT_23D.RAST.CDS.85 and Schaalia_hyovaginalis_BSM_389_WT_23D.RAST.CDS.86 and Schaalia_hyovaginalis_BSM_389_WT_23D.RAST.CDS.76 and Schaalia_hyovaginalis_BSM_389_WT_23D.RAST.CDS.80 and Schaalia_hyovaginalis_BSM_389_WT_23D.RAST.CDS.84 and Schaalia_hyovaginalis_BSM_389_WT_23D.RAST.CDS.88 and Schaalia_hyovaginalis_BSM_389_WT_23D.RAST.CDS.81 and Schaalia_hyovaginalis_BSM_389_WT_23D.RAST.CDS.82 and Schaalia_hyovaginalis_BSM_389_WT_23D.RAST.CDS.87 and Schaalia_hyovaginalis_BSM_389_WT_23D.RAST.CDS.89 and Schaalia_hyovaginalis_BSM_389_WT_23D.RAST.CDS.79 and Schaalia_hyovaginalis_BSM_389_WT_23D.RAST.CDS.78 and Schaalia_hyovaginalis_BSM_389_WT_23D.RAST.CDS.77 and Schaalia_hyovaginalis_BSM_389_WT_23D.RAST.CDS.83

6. NADH dehydrogenase (demethylmenaquinone-8 & 0 protons), EC 1.6.5.3
   2-Demethylmenaquinone 8 + proton + Nicotinamide adenine dinucleotide - reduced => 2-Demethylmenaquinol 8 + Nicotinamide adenine dinucleotide  (cytosol)
   Genes: Schaalia_hyovaginalis_BSM_389_WT_23D.RAST.CDS.1382 or Schaalia_hyovaginalis_BSM_389_WT_23D.RAST.CDS.3

7. Nitrate reductase (Ubiquinol-8), EC 1.7.99.4
   2 proton [cytosol] + Nitrate [cytosol] + Ubiquinol-8 [cytosol] => Water [cytosol] + 2 proton [extracellular space] + Nitrite [cytosol] + Ubiquinone-8 [cytosol]

8. NADH dehydrogenase (menaquinone-8 & 0 protons), EC 1.6.5.3
   proton + Menaquinone 8 + Nicotinamide adenine dinucleotide - reduced => Menaquinol 8 + Nicotinamide adenine dinucleotide  (cytosol)
   Genes: Schaalia_hyovaginalis_BSM_389_WT_23D.RAST.CDS.1382 or Schaalia_hyovaginalis_BSM_389_WT_23D.RAST.CDS.3

9. Nitrate reductase (Menaquinol-8), EC 1.7.99.4
   2 proton [cytosol] + Menaquinol 8 [cytosol] + Nitrate [cytosol] => Water [cytosol] + 2 proton [extracellular space] + Menaquinone 8 [cytosol] + Nitrite [cytosol]

10. bio1
   0.0071953 10-Formyltetrahydrofolate + 0.0071953 2-Demethylmenaquinone 8 + 0.0071953 5-Methyltetrahydrofolate + 0.0071953 acyl carrier protein + 0.0018061 Peptidoglycan polymer (n subunits) + 0.0071953 Adenosylcobalamin + 0.0018061 Anteisoheptadecanoyllipoteichoic acid (n=24), linked, unsubstituted + 0.0018061 Anteisoheptadecanoyllipoteichoic acid (n=24), linked, N-acetyl-D-glucosamine + 0.0018061 Anteisoheptadecanoyllipoteichoic acid (n=24), linked, D-alanine substituted + 0.0018061 Anteisoheptadecanoyllipoteichoic acid (n=24), linked, glucose substituted + 0.26756 L-alanine + 0.0071953 S-Adenosyl-L-methionine + 0.1934 L-arginine + 0.14833 L-asparagine + 0.14833 L-aspartate + 41.2914 ATP + 0.0071953 Biotin + 0.0071953 calcium(2+) + 0.0071953 Chloride + 0.0085871 cardiolipin (tetraoctadecanoyl, n-C18:0) + 0.0085871 cardiolipin (14-methyl-hexadecanoyl, anteiso-C17) + 0.0085871 cardiolipin (15-methyl-hexadecanoyl, iso-C17) + 0.0071953 Coenzyme A + 0.0071953 Co2+ + 0.026124 CTP + 0.0071953 Cu2+ + 0.056954 L-cysteine + 0.0086885 dATP + 0.01818 dCTP + 0.01818 dGTP + DNA replication + 0.0086885 dTTP + 0.0071953 Flavin adenine dinucleotide oxidized + 0.0071953 Fe2+ + 0.0071953 Fe3+ + 0.0071953 FMN + 0.261 L-glutamine + 0.261 L-glutamate + 0.40933 Glycine + 0.0018061 glycerol teichoic acid (n=45), linked, unsubstituted + 0.0018061 glycerol teichoic acid (n=45), linked, D-ala substituted + 0.0018061 glycerol teichoic acid (n=45), linked, glucose substituted + 0.0071953 Reduced glutathione + 0.042403 GTP + 41.257 proton + 0.081948 L-histidine + 0.0018061 Isoheptadecanoyllipoteichoic acid (n=24), linked, unsubstituted + 0.0018061 Isoheptadecanoyllipoteichoic acid (n=24), linked, N-acetyl-D-glucosamine + 0.0018061 Isoheptadecanoyllipoteichoic acid (n=24), linked, D-alanine substituted + 0.0018061 Isoheptadecanoyllipoteichoic acid (n=24), linked, glucose substituted + 0.27043 L-isoleucine + 0.0071953 potassium + 0.34746 L-leucine + 0.3237 L-lysine + 0.1135 L-methionine + 0.0071953 magnesium + 0.0071953 Mn2+ + 0.0071953 Menaquinone 8 + 0.0071953 Nicotinamide adenine dinucleotide + 0.0071953 Nicotinamide adenine dinucleotide phosphate + 0.0085871 phosphatidylethanolamine (dioctadecanoyl, n-C18:0) + 0.0085871 Phosphatidylethanolamine (14-methyl-hexadecanoyl, anteiso-C17) + 0.0085871 Phosphatidylethanolamine (15-methyl-hexadecanoyl, iso-C17) + 0.0085871 Phosphatidylglycerol (dioctadecanoyl, n-C18:0) + 0.0085871 Phosphatidylglycerol (14-methyl-hexadecanoyl, anteiso-C17) + 0.0085871 Phosphatidylglycerol (15-methyl-hexadecanoyl, iso-C17) + 0.17619 L-phenylalanine + 0.0071953 Protoheme + 0.16103 L-proline + Protein biosynthesis + 0.0071953 Putrescine + 0.0071953 Pyridoxal 5-phosphate + 0.0071953 Ubiquinone-8 + 0.0071953 Riboflavin + RNA transcription + 0.21675 L-serine + 0.0071953 Siroheme + 0.0071953 sulfate + 0.0071953 Spermidine + 0.0018061 Stearoyllipoteichoic acid (n=24), linked, unsubstituted + 0.0018061 Stearoyllipoteichoic acid (n=24), linked, N-acetyl-D-glucosamine + 0.0018061 Stearoyllipoteichoic acid (n=24), linked, D-alanine substituted + 0.0018061 Stearoyllipoteichoic acid (n=24), linked, glucose substituted + 0.0018061 minor teichoic acid (acetylgalactosamine glucose phosphate, n=30) + 0.0071953 5,6,7,8-Tetrahydrofolate + 0.0071953 Thiamine diphosphate + 0.18684 L-threonine + 0.054496 L-tryptophan + 0.11104 L-tyrosine + 0.0071953 UDP-N-acetyl-alpha-D-glucosamine(2-) + 0.0018061 Undecaprenyl diphosphate + 0.028225 UTP + 0.30772 L-valine + 0.0071953 Zinc => 0.0072242 Peptidoglycan polymer (n-1 subunits) + 41.257 ADP + 0.0071953 apoprotein + Produced biomass + 0.0071953 Cobinamide + 0.0071953 5,6-Dimethylbenzimidazole + 45.354 Water + 41.2498 hydrogenphosphate + 0.18488 Diphosphate  (cytosol)